A KEGG organism pathway
Organism: Calothrix sp. NIES-2098 (Prokaryotes > Bacteria > Cyanobacteriota > Calothrix)
The steps and any description are KEGG's general ones. This genome's genes are matched to them by orthology.

Reactions:
L-Tyrosine <=> 3-(4-Hydroxyphenyl)pyruvate. L-Tyrosine + 2-Oxoglutarate <=> 3-(4-Hydroxyphenyl)pyruvate + L-Glutamate (R00734, EC 2.6.1.1, 2.6.1.9). Catalysed by aspartate aminotransferase: NIES2098_16040; histidinol-phosphate aminotransferase: NIES2098_61960, NIES2098_05810.

The pathway described above: Novobiocin biosynthesis - Calothrix sp. NIES-2098
KEGG pathway caln00401
Class: Metabolism > Biosynthesis of other secondary metabolites
